Trehalose degradation II

Organism: Solanum lycopersicum
Source: Plant Reactome R-SLY-1119601; GO: trehalose catabolic process (GO:0005993)

Inferred computationally, by protein orthology, from the curated rice pathway; names of forms and residue numbers follow that pathway's proteins.

Parent pathway: Carbohydrate metabolism

Steps in order:

Reaction 1: alpha,alpha-trehalase
H2O + alpha,alpha'-trehalose → 2 beta-D-glucose
Compartment: cytosol
Enzyme or catalyst: LOC101244979, alpha,alpha-trehalase activity (EC 3.2.1.28)
Where:
  beta-D-glucose = D-glucopyranose
Next: step 2

Reaction 2: Glucokinase
beta-D-glucose + ATP → beta-D-glucose-6-phosphate + ADP + H+
Compartment: cytosol
Enzyme or catalyst: glucokinase, glucokinase activity (EC 2.7.1.2)
Where:
  glucokinase = any of LOC101256649, HXK4

Genes (3): HXK4, LOC101244979, LOC101256649